Organism: Bradyrhizobium niftali. Proteins placed by automatic annotation (unreviewed entries).

Sub-pathway: (R)-pantoate from 3-methyl-2-oxobutanoate
Step 1 of 2: 3-methyl-2-oxobutanoate hydroxymethyltransferase (EC 2.1.2.11). Genes: panB (E4K65_36130, A0A4Y9LDB2)
  (6R)-5,10-methylene-5,6,7,8-tetrahydrofolate + 3-methyl-2-oxobutanoate + H2O = 2-dehydropantoate + (6S)-5,6,7,8-tetrahydrofolate [RHEA:11824]
Step 2 of 2: 2-dehydropantoate 2-reductase (EC 1.1.1.169). Genes: panE (E4K65_38895, A0A4Y9LEI3), E4K65_36850 (A0A4Y9LGY0), E4K65_15040 (A0A4Y9LXF9), E4K65_15145 (A0A4Y9LXK9), E4K65_01485 (A0A4Y9M6P6), E4K65_04210 (A0A4Y9M8C4), E4K65_04350 (A0A4Y9M8G6)
  (R)-pantoate + NADP(+) = 2-dehydropantoate + NADPH + H(+) [RHEA:16233]

Sub-pathway: beta-alanine from L-aspartate
Step 1 of 1: aspartate 1-decarboxylase (EC 4.1.1.11). Genes: panD (E4K65_36100, A0A4Y9LCT0)
  L-aspartate + H(+) = beta-alanine + CO2 [RHEA:19497]

Sub-pathway: (R)-pantothenate from (R)-pantoate and beta-alanine
Step 1 of 1: pantoate--beta-alanine ligase (AMP-forming) (EC 6.3.2.1). Genes: panC (E4K65_36135, A0A4Y9LEJ1), panC (E4K65_30605, A0A4Y9LMJ1), E4K65_13075 (A0A4Y9LZS1)
  (R)-pantoate + beta-alanine + ATP = (R)-pantothenate + AMP + diphosphate + H(+) [RHEA:10912]

Pathway: (R)-pantothenate biosynthesis (cofactor biosynthesis) in Bradyrhizobium niftali.
